EMBL GEMs Chryseobacterium hispalense DSM 25574: Carbohydrates and related molecules
Organism: Chryseobacterium hispalense DSM 25574
3 reactions and 2 genes.
The model file names no subsystems; reactions are grouped by the subsystem or pathway that their identifiers have in BiGG, VMH, KEGG or MetaCyc, so a group may be only a fragment of its pathway.

1. Arabinose reductase (ARABRr), EC 1.1.1.2, 1.1.1.21
   L-Arabinose + H+ + NADPH <=> NADP+ + L Arabinitol  (cytosol)
   Genes: WP_029298964.1

2. FORAMD, EC 3.5.1.49
   H2O + Formamide => Formate + Ammonium  (cytosol)

3. Alpha N arabinofuranosidase (LAAF)
   3 H2O + Alpha L Arabinan => 3 L-Arabinose  (extracellular space)
   Genes: WP_029292517.1

Genes: WP_029298964.1, WP_029292517.1